Regulon: Aqcoe6G139700 targets
Species: Aquilegia coerulea
Database: PlantRegMap
Method: promoter scan with the factor's binding motif, no further support

Genes with the motif in their promoter (626):
Aqcoe0008s0007, Aqcoe0008s0015, Aqcoe0021s0003, Aqcoe0024s0009, Aqcoe0071s0002, Aqcoe0086s0002, Aqcoe0143s0003, Aqcoe0152s0001, Aqcoe0905s0002, Aqcoe1054s0001, Aqcoe1729s0002, Aqcoe1G008300, Aqcoe1G009000, Aqcoe1G014900, Aqcoe1G015100, Aqcoe1G017900, Aqcoe1G018000, Aqcoe1G020200, Aqcoe1G021600, Aqcoe1G023500, Aqcoe1G037200, Aqcoe1G072000, Aqcoe1G076000, Aqcoe1G083700, Aqcoe1G084000,
Aqcoe1G085300, Aqcoe1G090800, Aqcoe1G092200, Aqcoe1G096100, Aqcoe1G100300, Aqcoe1G106400, Aqcoe1G108100, Aqcoe1G108500, Aqcoe1G110300, Aqcoe1G116800, Aqcoe1G120500, Aqcoe1G120700, Aqcoe1G130700, Aqcoe1G132100, Aqcoe1G137100, Aqcoe1G140500, Aqcoe1G144400, Aqcoe1G150000, Aqcoe1G150800, Aqcoe1G164200, Aqcoe1G169100, Aqcoe1G177300, Aqcoe1G177500, Aqcoe1G184300, Aqcoe1G187300,
Aqcoe1G188000, Aqcoe1G188100, Aqcoe1G190400, Aqcoe1G195300, Aqcoe1G201900, Aqcoe1G210500, Aqcoe1G234100, Aqcoe1G235100, Aqcoe1G241400, Aqcoe1G251900, Aqcoe1G252300, Aqcoe1G252400, Aqcoe1G253000, Aqcoe1G258400, Aqcoe1G265200, Aqcoe1G275800, Aqcoe1G275900, Aqcoe1G278800, Aqcoe1G282600, Aqcoe1G288200, Aqcoe1G290400, Aqcoe1G291100, Aqcoe1G298000, Aqcoe1G306600, Aqcoe1G307500,
Aqcoe1G318300, Aqcoe1G320100, Aqcoe1G322600, Aqcoe1G322900, Aqcoe1G330700, Aqcoe1G338200, Aqcoe1G338700, Aqcoe1G339700, Aqcoe1G346400, Aqcoe1G348000, Aqcoe1G364300, Aqcoe1G367800, Aqcoe1G387700, Aqcoe1G390500, Aqcoe1G416800, Aqcoe1G416900, Aqcoe1G419300, Aqcoe1G425800, Aqcoe1G435100, Aqcoe1G435300, Aqcoe1G435400, Aqcoe1G435500, Aqcoe1G437900, Aqcoe1G447200, Aqcoe1G447300,
Aqcoe1G456900, Aqcoe1G459300, Aqcoe1G459400, Aqcoe1G460000, Aqcoe1G464300, Aqcoe1G465300, Aqcoe1G468000, Aqcoe1G477800, Aqcoe1G479600, Aqcoe2G009300, Aqcoe2G028200, Aqcoe2G032900, Aqcoe2G033600, Aqcoe2G042100, Aqcoe2G049000, Aqcoe2G051400, Aqcoe2G051500, Aqcoe2G063200, Aqcoe2G073900, Aqcoe2G074000, Aqcoe2G081700, Aqcoe2G083600, Aqcoe2G083700, Aqcoe2G098000, Aqcoe2G099700,
Aqcoe2G099900, Aqcoe2G104500, Aqcoe2G105700, Aqcoe2G107700, Aqcoe2G110900, Aqcoe2G111000, Aqcoe2G111100, Aqcoe2G111200, Aqcoe2G115000, Aqcoe2G115400, Aqcoe2G117700, Aqcoe2G117800, Aqcoe2G124200, Aqcoe2G126700, Aqcoe2G143000, Aqcoe2G150000, Aqcoe2G151300, Aqcoe2G155300, Aqcoe2G155800, Aqcoe2G155900, Aqcoe2G157800, Aqcoe2G165100, Aqcoe2G165300, Aqcoe2G166300, Aqcoe2G167300,
Aqcoe2G167600, Aqcoe2G175400, Aqcoe2G179500, Aqcoe2G179800, Aqcoe2G183800, Aqcoe2G187400, Aqcoe2G198000, Aqcoe2G198400, Aqcoe2G201300, Aqcoe2G201400, Aqcoe2G208000, Aqcoe2G215400, Aqcoe2G231600, Aqcoe2G257100, Aqcoe2G260100, Aqcoe2G260200, Aqcoe2G273500, Aqcoe2G280900, Aqcoe2G281400, Aqcoe2G301500, Aqcoe2G304000, Aqcoe2G309700, Aqcoe2G310000, Aqcoe2G311600, Aqcoe2G315500,
Aqcoe2G316400, Aqcoe2G323600, Aqcoe2G326900, Aqcoe2G348200, Aqcoe2G348300, Aqcoe2G351000, Aqcoe2G352300, Aqcoe2G356500, Aqcoe2G377400, Aqcoe2G377500, Aqcoe2G384100, Aqcoe2G384200, Aqcoe2G386500, Aqcoe2G389400, Aqcoe2G391300, Aqcoe2G394200, Aqcoe2G398900, Aqcoe2G400600, Aqcoe2G409400, Aqcoe2G416900, Aqcoe2G418900, Aqcoe2G431300, Aqcoe2G433800, Aqcoe3G001400, Aqcoe3G015500,
Aqcoe3G021100, Aqcoe3G021200, Aqcoe3G022100, Aqcoe3G041600, Aqcoe3G050700, Aqcoe3G052200, Aqcoe3G053200, Aqcoe3G053500, Aqcoe3G054500, Aqcoe3G059200, Aqcoe3G059800, Aqcoe3G062500, Aqcoe3G063100, Aqcoe3G067100, Aqcoe3G068200, Aqcoe3G070400, Aqcoe3G071100, Aqcoe3G080300, Aqcoe3G087700, Aqcoe3G088900, Aqcoe3G089000, Aqcoe3G091300, Aqcoe3G093000, Aqcoe3G096500, Aqcoe3G106400,
Aqcoe3G108400, Aqcoe3G115800, Aqcoe3G115900, Aqcoe3G123400, Aqcoe3G123500, Aqcoe3G124800, Aqcoe3G125600, Aqcoe3G132900, Aqcoe3G134500, Aqcoe3G134600, Aqcoe3G139900, Aqcoe3G143700, Aqcoe3G144400, Aqcoe3G160600, Aqcoe3G163100, Aqcoe3G163200, Aqcoe3G169500, Aqcoe3G171200, Aqcoe3G172800, Aqcoe3G176500, Aqcoe3G178000, Aqcoe3G185800, Aqcoe3G188000, Aqcoe3G188100, Aqcoe3G203100,
Aqcoe3G204500, Aqcoe3G206200, Aqcoe3G209600, Aqcoe3G216200, Aqcoe3G218900, Aqcoe3G220000, Aqcoe3G221400, Aqcoe3G228100, Aqcoe3G232500, Aqcoe3G235900, Aqcoe3G239000, Aqcoe3G239100, Aqcoe3G251400, Aqcoe3G257300, Aqcoe3G262200, Aqcoe3G266400, Aqcoe3G282800, Aqcoe3G283200, Aqcoe3G287000, Aqcoe3G292300, Aqcoe3G297000, Aqcoe3G297200, Aqcoe3G297400, Aqcoe3G297500, Aqcoe3G314100,
Aqcoe3G314200, Aqcoe3G321000, Aqcoe3G328100, Aqcoe3G328700, Aqcoe3G332400, Aqcoe3G337400, Aqcoe3G341500, Aqcoe3G353000, Aqcoe3G356000, Aqcoe3G356100, Aqcoe3G363300, Aqcoe3G365700, Aqcoe3G373000, Aqcoe3G375100, Aqcoe3G378800, Aqcoe3G380700, Aqcoe3G381400, Aqcoe3G402500, Aqcoe3G403200, Aqcoe3G411100, Aqcoe3G411800, Aqcoe3G413700, Aqcoe3G415000, Aqcoe3G423500, Aqcoe3G434200,
Aqcoe3G437700, Aqcoe3G438600, Aqcoe3G443400, Aqcoe3G444200, Aqcoe4G001400, Aqcoe4G007100, Aqcoe4G008700, Aqcoe4G009900, Aqcoe4G020200, Aqcoe4G022700, Aqcoe4G044600, Aqcoe4G049900, Aqcoe4G051800, Aqcoe4G072100, Aqcoe4G078000, Aqcoe4G081400, Aqcoe4G084200, Aqcoe4G099900, Aqcoe4G104100, Aqcoe4G112000, Aqcoe4G112800, Aqcoe4G120900, Aqcoe4G129100, Aqcoe4G130300, Aqcoe4G136100,
Aqcoe4G138200, Aqcoe4G138700, Aqcoe4G138800, Aqcoe4G147500, Aqcoe4G153600, Aqcoe4G158600, Aqcoe4G159200, Aqcoe4G168400, Aqcoe4G171800, Aqcoe4G185300, Aqcoe4G188200, Aqcoe4G205200, Aqcoe4G230200, Aqcoe4G232100, Aqcoe4G249300, Aqcoe4G249400, Aqcoe4G249600, Aqcoe4G250800, Aqcoe4G252000, Aqcoe4G252500, Aqcoe4G252700, Aqcoe4G283500, Aqcoe4G308700, Aqcoe5G001100, Aqcoe5G004200,
Aqcoe5G004300, Aqcoe5G004800, Aqcoe5G004900, Aqcoe5G009600, Aqcoe5G037700, Aqcoe5G037800, Aqcoe5G038000, Aqcoe5G047000, Aqcoe5G057500, Aqcoe5G057700, Aqcoe5G065600, Aqcoe5G070200, Aqcoe5G070700, Aqcoe5G074000, Aqcoe5G085100, Aqcoe5G089500, Aqcoe5G090000, Aqcoe5G090100, Aqcoe5G094500, Aqcoe5G094600, Aqcoe5G097000, Aqcoe5G097800, Aqcoe5G107000, Aqcoe5G108600, Aqcoe5G108800,
Aqcoe5G109200, Aqcoe5G109700, Aqcoe5G119900, Aqcoe5G134700, Aqcoe5G136100, Aqcoe5G146000, Aqcoe5G150500, Aqcoe5G151900, Aqcoe5G152000, Aqcoe5G164900, Aqcoe5G173300, Aqcoe5G177300, Aqcoe5G184800, Aqcoe5G191100, Aqcoe5G192200, Aqcoe5G192300, Aqcoe5G194100, Aqcoe5G195600, Aqcoe5G208800, Aqcoe5G210300, Aqcoe5G219300, Aqcoe5G220500, Aqcoe5G220600, Aqcoe5G227400, Aqcoe5G236000,
Aqcoe5G242300, Aqcoe5G245000, Aqcoe5G250900, Aqcoe5G261200, Aqcoe5G264800, Aqcoe5G270000, Aqcoe5G270100, Aqcoe5G272400, Aqcoe5G276000, Aqcoe5G278000, Aqcoe5G278700, Aqcoe5G278800, Aqcoe5G286700, Aqcoe5G290700, Aqcoe5G300100, Aqcoe5G306300, Aqcoe5G310000, Aqcoe5G315700, Aqcoe5G330500, Aqcoe5G336700, Aqcoe5G343700, Aqcoe5G346000, Aqcoe5G351900, Aqcoe5G352800, Aqcoe5G359800,
Aqcoe5G363300, Aqcoe5G369300, Aqcoe5G373300, Aqcoe5G373700, Aqcoe5G375500, Aqcoe5G395300, Aqcoe5G403200, Aqcoe5G403300, Aqcoe5G409900, Aqcoe5G413800, Aqcoe5G416800, Aqcoe5G416900, Aqcoe5G417000, Aqcoe5G417100, Aqcoe5G419700, Aqcoe5G421100, Aqcoe5G429200, Aqcoe5G432600, Aqcoe5G435200, Aqcoe5G435400, Aqcoe5G438600, Aqcoe5G443300, Aqcoe5G444500, Aqcoe5G450800, Aqcoe5G453400,
Aqcoe5G463900, Aqcoe5G467200, Aqcoe5G473800, Aqcoe5G474000, Aqcoe6G007200, Aqcoe6G007300, Aqcoe6G014200, Aqcoe6G015500, Aqcoe6G018800, Aqcoe6G020200, Aqcoe6G022300, Aqcoe6G023300, Aqcoe6G037700, Aqcoe6G043600, Aqcoe6G043700, Aqcoe6G043900, Aqcoe6G046800, Aqcoe6G049100, Aqcoe6G049200, Aqcoe6G059900, Aqcoe6G060300, Aqcoe6G062600, Aqcoe6G062800, Aqcoe6G067600, Aqcoe6G067800,
Aqcoe6G068200, Aqcoe6G072000, Aqcoe6G087400, Aqcoe6G090300, Aqcoe6G093900, Aqcoe6G095000, Aqcoe6G098500, Aqcoe6G104200, Aqcoe6G104300, Aqcoe6G107500, Aqcoe6G108600, Aqcoe6G113400, Aqcoe6G118600, Aqcoe6G120600, Aqcoe6G132700, Aqcoe6G133600, Aqcoe6G133700, Aqcoe6G140800, Aqcoe6G141700, Aqcoe6G143800, Aqcoe6G156300, Aqcoe6G158300, Aqcoe6G162600, Aqcoe6G164300, Aqcoe6G166000,
Aqcoe6G187500, Aqcoe6G193700, Aqcoe6G196300, Aqcoe6G198300, Aqcoe6G199900, Aqcoe6G215700, Aqcoe6G220200, Aqcoe6G220500, Aqcoe6G232600, Aqcoe6G232800, Aqcoe6G235100, Aqcoe6G237400, Aqcoe6G241200, Aqcoe6G243400, Aqcoe6G259100, Aqcoe6G264100, Aqcoe6G275100, Aqcoe6G275500, Aqcoe6G288800, Aqcoe6G292700, Aqcoe6G294900, Aqcoe6G297000, Aqcoe6G302200, Aqcoe6G306400, Aqcoe6G306900,
Aqcoe6G310400, Aqcoe6G310500, Aqcoe6G318400, Aqcoe6G326700, Aqcoe7G003400, Aqcoe7G010200, Aqcoe7G017300, Aqcoe7G017500, Aqcoe7G025000, Aqcoe7G025100, Aqcoe7G026100, Aqcoe7G027400, Aqcoe7G030600, Aqcoe7G039400, Aqcoe7G042500, Aqcoe7G043000, Aqcoe7G044200, Aqcoe7G045100, Aqcoe7G047300, Aqcoe7G052300, Aqcoe7G054900, Aqcoe7G057100, Aqcoe7G062300, Aqcoe7G063800, Aqcoe7G063900,
Aqcoe7G067200, Aqcoe7G067300, Aqcoe7G070600, Aqcoe7G070700, Aqcoe7G077000, Aqcoe7G080700, Aqcoe7G081500, Aqcoe7G085100, Aqcoe7G085900, Aqcoe7G087600, Aqcoe7G090300, Aqcoe7G106100, Aqcoe7G106800, Aqcoe7G107700, Aqcoe7G112800, Aqcoe7G117700, Aqcoe7G118000, Aqcoe7G118100, Aqcoe7G118300, Aqcoe7G125300, Aqcoe7G131900, Aqcoe7G145500, Aqcoe7G148600, Aqcoe7G176500, Aqcoe7G180000,
Aqcoe7G189100, Aqcoe7G196100, Aqcoe7G203300, Aqcoe7G208600, Aqcoe7G226700, Aqcoe7G235600, Aqcoe7G236900, Aqcoe7G242600, Aqcoe7G246400, Aqcoe7G247400, Aqcoe7G247700, Aqcoe7G255200, Aqcoe7G262400, Aqcoe7G262900, Aqcoe7G266100, Aqcoe7G267000, Aqcoe7G268100, Aqcoe7G276700, Aqcoe7G278200, Aqcoe7G278300, Aqcoe7G279800, Aqcoe7G285900, Aqcoe7G286600, Aqcoe7G291600, Aqcoe7G298600,
Aqcoe7G300500, Aqcoe7G305200, Aqcoe7G323000, Aqcoe7G324600, Aqcoe7G325000, Aqcoe7G340900, Aqcoe7G341300, Aqcoe7G343800, Aqcoe7G347000, Aqcoe7G347100, Aqcoe7G351600, Aqcoe7G352100, Aqcoe7G357200, Aqcoe7G357700, Aqcoe7G364900, Aqcoe7G371800, Aqcoe7G383900, Aqcoe7G396000, Aqcoe7G400400, Aqcoe7G408100, Aqcoe7G412100, Aqcoe7G412200, Aqcoe7G418800, Aqcoe7G425400, Aqcoe7G431900,
Aqcoe7G437900
